A KEGG organism pathway
Organism: Azospirillum humicireducens (Prokaryotes > Bacteria > Alphaproteobacteria > Azospirillum)
The steps and any description are KEGG's general ones. This genome's genes are matched to them by orthology.

[Genes]
  A6A40_01945: preprotein translocase subunit SecY [K03076]
  A6A40_01775: preprotein translocase subunit SecE [K03073]
  A6A40_05745: preprotein translocase subunit SecG [K03075]
  secF (A6A40_04980): protein translocase subunit SecF [K03074]
  secD (A6A40_04975): protein translocase subunit SecD [K12257]
  yajC (A6A40_04970): preprotein translocase subunit YajC [K03210]
  A6A40_01555: membrane protein insertase YidC [K03217]
  A6A40_00850: preprotein translocase subunit SecA [K03070; EC 7.4.2.8]
  A6A40_12195: protein-export chaperone SecB [K03071]
  A6A40_01515: signal recognition particle protein [K03106; EC 3.6.5.4]
  ffs (A6A40_10450): signal recognition particle sRNA small type [K01983]
  A6A40_02950: signal recognition particle-docking protein FtsY [K03110]
  A6A40_09120: twin-arginine translocase TatA/TatE family subunit [K03116]
  A6A40_18035: twin-arginine translocase TatA/TatE family subunit [K03116]
  tatB (A6A40_18030): twin-arginine translocase subunit TatB [K03117]
  tatC (A6A40_18025): twin-arginine translocase subunit TatC [K03118]
  lepB (A6A40_06415): signal peptidase I [K03100; EC 3.4.21.89]
  lspA (A6A40_02570): signal peptidase II [K03101; EC 3.4.23.36]

Name of this pathway: Protein export - Azospirillum humicireducens
KEGG pathway ahu03060
Class: Genetic Information Processing > Folding, sorting and degradation
